Protein homeostasis > proteolysis > protease inhibitor activities > Cystatin protease inhibitor
Citrus clementina, MapMan bin assignment (PLAZA 5.0)

Identifier: 19.4.6.5
Parent bin: Protein homeostasis > proteolysis > protease inhibitor activities

Genes assigned to this bin (12):
LOC18033538, LOC18056070, Ciclev10004025m.g, LOC18040485, LOC18038783, LOC18050996, Ciclev10013601m.g, LOC18051126, Ciclev10013595m.g, Ciclev10002632m.g, Ciclev10003705m.g, LOC18041803
